Butanoate metabolism - Corynebacterium deserti
KEGG pathway cdx00650
Organism: Corynebacterium deserti (Prokaryotes > Bacteria > Actinomycetota > Corynebacterium)
The steps and any description are KEGG's general ones. This genome's genes are matched to them by orthology.
Class: Metabolism > Carbohydrate metabolism

GABA (gamma-Aminobutyrate) shunt (module M00027, partly present):
1. L-Glutamate => 4-Aminobutanoate. Reaction R00261. No gene is listed for this step.
2. 4-Aminobutanoate <=> Succinate semialdehyde. 4-Aminobutanoate + 2-Oxoglutarate <=> Succinate semialdehyde + L-Glutamate (R01648, EC 2.6.1.19). Catalysed by 4-aminobutyrate aminotransferase / (S)-3-amino-2-methylpropionate transaminase / 5-aminovalerate transaminase: gabT (CDES_02580).
3. Succinate semialdehyde => Succinate. Succinate semialdehyde + NAD+ + H2O <=> Succinate + NADH + H+ (R00713, EC 1.2.1.16). Catalysed by succinate-semialdehyde dehydrogenase / glutarate-semialdehyde dehydrogenase: gabD (CDES_02585), CDES_04295, gabD2 (CDES_12240). Alternatively: Succinate semialdehyde + NADP+ + H2O <=> Succinate + NADPH + H+ (R00714, EC 1.2.1.16, 1.2.1.79). Catalysed by succinate-semialdehyde dehydrogenase / glutarate-semialdehyde dehydrogenase: gabD, CDES_04295, gabD2.

Further reactions:
  Acetyl-CoA <=> Acetoacetyl-CoA. 2 Acetyl-CoA <=> CoA + Acetoacetyl-CoA (R00238, EC 2.3.1.9). Catalysed by acetyl-CoA C-acetyltransferase: CDES_05705, CDES_10880, thlA (CDES_13950).
  Acetoacetate <=> (R)-3-Hydroxybutanoate. (R)-3-Hydroxybutanoate + NAD+ <=> Acetoacetate + NADH + H+ (R01361, EC 1.1.1.30). Catalysed by 3-hydroxybutyrate dehydrogenase: CDES_11300.
  Acetoacetate <=> Acetoacetyl-CoA. Succinyl-CoA + Acetoacetate <=> Succinate + Acetoacetyl-CoA (R00410, EC 2.8.3.5). Catalysed by 3-oxoacid CoA-transferase subunit A: scoA1 (CDES_05695), scoA2 (CDES_10870); 3-oxoacid CoA-transferase subunit B: scoB1 (CDES_05700), scoB2 (CDES_10865).
  Succinate <=> Fumarate. Quinone + Succinate <=> Hydroquinone + Fumarate (R02164, EC 1.3.5.1). Catalysed by succinate dehydrogenase flavoprotein subunit: sdhA (CDES_02070); succinate dehydrogenase iron-sulfur subunit: CDES_02075; succinate dehydrogenase cytochrome b subunit: CDES_02065.
  (R)-Malate <=> Pyruvate. (R)-Malate + NAD+ <=> Pyruvate + CO2 + NADH + H+ (R00215, EC 1.1.1.83). Catalysed by tartrate dehydrogenase/decarboxylase / D-malate dehydrogenase: ttuC (CDES_00250).
  Pyruvate => (S)-2-Acetolactate. (S)-2-Acetolactate + CO2 <=> 2 Pyruvate (R00226, EC 2.2.1.6). Catalysed by acetolactate synthase I/II/III large subunit: ilvB (CDES_06165); acetolactate synthase I/III small subunit: ilvH (CDES_06170).
  (R)-Acetoin <=> (R,R)-Butane-2,3-diol. (R,R)-Butane-2,3-diol + NAD+ <=> (R)-Acetoin + NADH + H+ (R02946, EC 1.1.1.4). Catalysed by meso-butanediol dehydrogenase / (S,S)-butanediol dehydrogenase / diacetyl reductase: budC (CDES_12115).
  Diacetyl => (R)-Acetoin. (R)-Acetoin + NAD+ <=> Diacetyl + NADH + H+ (R02855, EC 1.1.1.303). Catalysed by meso-butanediol dehydrogenase / (S,S)-butanediol dehydrogenase / diacetyl reductase: budC.
  Diacetyl => (S)-Acetoin. Diacetyl + NADH + H+ <=> (S)-Acetoin + NAD+ (R09078, EC 1.1.1.304). Catalysed by meso-butanediol dehydrogenase / (S,S)-butanediol dehydrogenase / diacetyl reductase: budC.
  (S)-Acetoin <=> (S,S)-Butane-2,3-diol. (S,S)-Butane-2,3-diol + NAD+ <=> (S)-Acetoin + NADH + H+ (R03707, EC 1.1.1.76). Catalysed by meso-butanediol dehydrogenase / (S,S)-butanediol dehydrogenase / diacetyl reductase: budC.
  Succinyl-CoA <=> Succinate. Succinyl-CoA + Acetate <=> Acetyl-CoA + Succinate (R10343, EC 2.8.3.18). Catalysed by succinyl-CoA:acetate CoA-transferase: cat1 (CDES_11675).
  meso-2,3-Butanediol <=> (R)-Acetoin. meso-2,3-Butanediol + NAD+ <=> (R)-Acetoin + NADH + H+ (R10505, EC 1.1.1.-). Catalysed by meso-butanediol dehydrogenase / (S,S)-butanediol dehydrogenase / diacetyl reductase: budC.

Compounds on the reference map, across all species:
Pyruvate; Acetyl-CoA; L-Glutamate; 2-Oxoglutarate; Succinate; Succinyl-CoA; Fumarate; Methanol; Butanoyl-CoA; Acetoacetate; Acetone; Succinate semialdehyde; Butanoic acid; Acetoacetyl-CoA; 4-Aminobutanoate; (S)-3-Hydroxy-3-methylglutaryl-CoA; (R)-Malate; Diacetyl; (R)-Acetoin; Crotonoyl-CoA; 4-Hydroxybutanoic acid; (R)-3-Hydroxybutanoate; (S)-3-Hydroxybutanoyl-CoA; Maleic acid; Butanal; (S)-Acetoin; Propan-2-ol; Vinylacetyl-CoA; Glutaconyl-1-CoA; Butanoylphosphate; 2-Hydroxyglutarate; (R,R)-Butane-2,3-diol; (S,S)-Butane-2,3-diol; 2-Hydroxyglutaryl-CoA; (R)-3-Hydroxybutanoyl-CoA; (R)-3-((R)-3-Hydroxybutanoyloxy)butanoate; (S)-2-Acetolactate; 1-Butanol; Poly-beta-hydroxybutyrate; 3-Butynoate; 3-Butyn-1-al; 3-Butyn-1-ol; 4-Hydroxybutyryl-CoA; Methyl acetate; meso-2,3-Butanediol; Propane; Butane

Related pathways:
  Glycolysis / Gluconeogenesis; Citrate cycle (TCA cycle); Alanine, aspartate and glutamate metabolism; Arginine and proline metabolism; Pyruvate metabolism; Vitamin B6 metabolism
